A KEGG organism pathway
Organism: Aciduliprofundum boonei (Prokaryotes > Archaea > Thermoplasmatota > Aciduliprofundum)
The steps and any description are KEGG's general ones. This genome's genes are matched to them by orthology.

[Reactions]
* CDP-glycerol + 4-O-[(2R)-1-Glycerophospho]-N-acetyl-beta-D-mannosaminyl-(1->4)-N-acetyl-alpha-D-glucosaminyl-diphospho-ditrans,octacis-undecaprenol => PolyGroP-WTA. n CDP-glycerol + 4-O-[(2R)-1-Glycerophospho]-N-acetyl-beta-D-mannosaminyl-(1->4)-N-acetyl-alpha-D-glucosaminyl-diphospho-ditrans,octacis-undecaprenol <=> n CMP + PolyGroP-WTA (R12861, EC 2.7.8.12). Catalysed by CDP-glycerol glycerophosphotransferase: Aboo_0707.

The pathway described above: Teichoic acid biosynthesis - Aciduliprofundum boonei
KEGG pathway abi00552
Class: Metabolism > Glycan biosynthesis and metabolism
